Exchange and demand reactions in Chryseobacterium nakagawai
Subsystem of 1241982.8 (emmamglass/ProbioticsAndWomensHealth), a genome-scale metabolic model of Chryseobacterium nakagawai. It holds 49 reactions.

Boundary reactions, extracellular, both ways: Na+; K+; Deoxyadenosine; Mn2+; Phosphate; L-Tyrosine; Thyminose; Riboflavin; Co2+; Ca2+; Deoxycytidine; Citrate; Thiamin; Citrulline; L-Methionine; L-Leucine; L-Valine; L-Phenylalanine; PAN; L-Proline; Oxaloacetate; Folate; Tetrathionate; L-Tryptophan; Fe2+; Pyridoxol; Cl-; BIOT; D-Fructose; Mg; H+; Sulfite; H2O; methymenaquinol 7; L-Alanine; L-Arginine; L-Asparagine; L-Aspartate; L-Cysteine; L-Glutamine; L-Glutamate; Glycine; L-Histidine; L-Isoleucine; L-Lysine; L-Serine; L-Threonine; D-Glucose.
Boundary reactions, cytosol, leaves the system: Biomass.